Starch and sucrose metabolism - Moraxella nasicaprae
KEGG pathway mnc00500
Organism: Moraxella nasicaprae (Prokaryotes > Bacteria > other Gammaproteobacteria > Moraxella)
The steps and any description are KEGG's general ones. This genome's genes are matched to them by orthology.
Class: Metabolism > Carbohydrate metabolism

## Reactions
D-Glucose 1-phosphate => UDP-glucose. UTP + D-Glucose 1-phosphate <=> Diphosphate + UDP-glucose (R00289, EC 2.7.7.9). Catalysed by UTP--glucose-1-phosphate uridylyltransferase: LU297_05675.
D-Glucose 6-phosphate <=> D-Fructose 6-phosphate (R00771, EC 5.3.1.9). Catalysed by glucose-6-phosphate isomerase: pgi (LU297_05680).
